Pathway: Citrate cycle (TCA cycle) - Aeropyrum pernix
KEGG pathway ape00020
Organism: Aeropyrum pernix (Prokaryotes > Archaea > Thermoproteota > Aeropyrum)
The steps and any description are KEGG's general ones. This genome's genes are matched to them by orthology.
Class: Metabolism > Carbohydrate metabolism

## Citrate cycle (TCA cycle, Krebs cycle) (module M00009, complete in this genome)
Step 1: Acetyl-CoA + Oxaloacetate <=> Citrate. Citrate + CoA <=> Acetyl-CoA + H2O + Oxaloacetate (R00351, EC 2.3.3.1, 2.3.3.5). Catalysed by citrate synthase: gltA (APE_1713).
Step 2: Citrate <=> Isocitrate. Citrate <=> cis-Aconitate + H2O (R01325, EC 4.2.1.3). Catalysed by aconitate hydratase: citB (APE_1618.1). Then: Isocitrate <=> cis-Aconitate + H2O (R01900, EC 4.2.1.3). Catalysed by aconitate hydratase: citB. Alternatively: Citrate <=> Isocitrate (R01324, EC 4.2.1.3). Catalysed by aconitate hydratase: citB.
Step 3: Isocitrate => 2-Oxoglutarate. Isocitrate + NADP+ <=> Oxalosuccinate + NADPH + H+ (R01899, EC 1.1.1.42). Catalysed by isocitrate dehydrogenase: APE_0689.1. Then: Oxalosuccinate <=> 2-Oxoglutarate + CO2 (R00268, EC 1.1.1.42). Catalysed by isocitrate dehydrogenase: APE_0689.1. Alternatively: Isocitrate + NADP+ <=> 2-Oxoglutarate + CO2 + NADPH + H+ (R00267, EC 1.1.1.42). Catalysed by isocitrate dehydrogenase: APE_0689.1.
Step 4: 2-Oxoglutarate + Enzyme N6-(lipoyl)lysine => [Dihydrolipoyllysine-residue succinyltransferase] S-succinyldihydrolipoyllysine. Reaction R00621 then R03316 or R01700. No gene is listed for this step.
Step 5: [Dihydrolipoyllysine-residue succinyltransferase] S-succinyldihydrolipoyllysine <=> Succinyl-CoA + Enzyme N6-(dihydrolipoyl)lysine. Reaction R02570. No gene is listed for this step.
Step 6: Enzyme N6-(dihydrolipoyl)lysine <=> Enzyme N6-(lipoyl)lysine. Enzyme N6-(dihydrolipoyl)lysine + NAD+ <=> Enzyme N6-(lipoyl)lysine + NADH + H+ (R07618, EC 1.8.1.4). Catalysed by dihydrolipoyl dehydrogenase: pdhD (APE_1669.1).
* Alternative to steps 4-5: 2-Oxoglutarate <=> Succinyl-CoA. 2 Reduced ferredoxin + Succinyl-CoA + CO2 + 2 H+ <=> 2 Oxidized ferredoxin + 2-Oxoglutarate + CoA (R01197, EC 1.2.7.11, 1.2.7.3). Catalysed by 2-oxoglutarate/2-oxoacid ferredoxin oxidoreductase subunit alpha: APE_1473.1, APE_2126.1; 2-oxoglutarate/2-oxoacid ferredoxin oxidoreductase subunit beta: APE_1472, APE_2128.
Step 7: Succinyl-CoA <=> Succinate. ATP + Succinate + CoA <=> ADP + Orthophosphate + Succinyl-CoA (R00405, EC 6.2.1.5). Catalysed by succinyl-CoA synthetase alpha subunit: sucD (APE_1072.1); succinyl-CoA synthetase beta subunit: sucC (APE_1065.1).
Step 8: Succinate <=> Fumarate. Quinone + Succinate <=> Hydroquinone + Fumarate (R02164, EC 1.3.5.1). Catalysed by succinate dehydrogenase flavoprotein subunit: sdhA (APE_0950.1); succinate dehydrogenase iron-sulfur subunit: sdhB (APE_0946); succinate dehydrogenase cytochrome b subunit: sdhC (APE_0948.1); succinate dehydrogenase membrane anchor subunit: sdhD (APE_0947).
Step 9: Fumarate <=> (S)-Malate. (S)-Malate <=> Fumarate + H2O (R01082, EC 4.2.1.2). Catalysed by fumarate hydratase, class II: fumC (APE_1816.1).
Step 10: (S)-Malate <=> Oxaloacetate. (S)-Malate + NAD+ <=> Oxaloacetate + NADH + H+ (R00342, EC 1.1.1.37). Catalysed by malate dehydrogenase: mdh (APE_0672.1).

## Pyruvate oxidation, pyruvate => acetyl-CoA (module M00307, complete in this genome)
Step 1: Pyruvate + Thiamin diphosphate => 2-(alpha-Hydroxyethyl)thiamine diphosphate. Pyruvate + Thiamin diphosphate <=> 2-(alpha-Hydroxyethyl)thiamine diphosphate + CO2 (R00014, EC 1.2.4.1). Catalysed by pyruvate dehydrogenase E1 component subunit alpha: pdhA (APE_1677.1); pyruvate dehydrogenase E1 component subunit beta: pdhB (APE_1674).
Step 2: 2-(alpha-Hydroxyethyl)thiamine diphosphate + Enzyme N6-(lipoyl)lysine <=> [Dihydrolipoyllysine-residue acetyltransferase] S-acetyldihydrolipoyllysine + Thiamin diphosphate (R03270, EC 1.2.4.1). Catalysed by pyruvate dehydrogenase E1 component subunit alpha: pdhA; pyruvate dehydrogenase E1 component subunit beta: pdhB.
Step 3: [Dihydrolipoyllysine-residue acetyltransferase] S-acetyldihydrolipoyllysine <=> Acetyl-CoA + Enzyme N6-(dihydrolipoyl)lysine. Acetyl-CoA + Enzyme N6-(dihydrolipoyl)lysine <=> CoA + [Dihydrolipoyllysine-residue acetyltransferase] S-acetyldihydrolipoyllysine (R02569, EC 2.3.1.12). Catalysed by pyruvate dehydrogenase E2 component (dihydrolipoyllysine-residue acetyltransferase): pdhC (APE_1671).
* Alternative to steps 1-3: Pyruvate => Acetyl-CoA. Pyruvate + CoA + NAD+ <=> Acetyl-CoA + CO2 + NADH + H+ (R00209, EC 1.2.1.104). Catalysed by pyruvate dehydrogenase E1 component subunit alpha: pdhA; pyruvate dehydrogenase E1 component subunit beta: pdhB; dihydrolipoyl dehydrogenase: pdhD; pyruvate dehydrogenase E2 component (dihydrolipoyllysine-residue acetyltransferase): pdhC. Alternatively: 2 Reduced ferredoxin + Acetyl-CoA + CO2 + 2 H+ <=> 2 Oxidized ferredoxin + Pyruvate + CoA (R01196, EC 1.2.7.11). Catalysed by 2-oxoglutarate/2-oxoacid ferredoxin oxidoreductase subunit alpha: APE_1473.1, APE_2126.1; 2-oxoglutarate/2-oxoacid ferredoxin oxidoreductase subunit beta: APE_1472, APE_2128.
Step 4: Enzyme N6-(dihydrolipoyl)lysine <=> Enzyme N6-(lipoyl)lysine. Reaction R07618 (pdhD), as in step 6 of module M00009.

## Further reactions
* Oxaloacetate => Phosphoenolpyruvate. ATP + Oxaloacetate <=> ADP + Phosphoenolpyruvate + CO2 (R00341, EC 4.1.1.49). Catalysed by phosphoenolpyruvate carboxykinase (ATP): pckA (APE_0033.1).

## Modules complete in this genome
* Citrate cycle, first carbon oxidation, oxaloacetate => 2-oxoglutarate (M00010)
* Citrate cycle, second carbon oxidation, 2-oxoglutarate => oxaloacetate (M00011)
* Gluconeogenesis, oxaloacetate => fructose-6P (M00003)
* Citrate cycle (TCA cycle, Krebs cycle) (M00009)
* Pyruvate oxidation, pyruvate => acetyl-CoA (M00307)
* Methylcitrate cycle (M00982)
